Phytohormone action > cytokinin > perception and signal transduction > A-type ARR response negative regulator
Petunia axillaris, MapMan bin assignment (PLAZA 5.0)

Identifier: 11.4.2.5
Parent bin: Phytohormone action > cytokinin > perception and signal transduction

Genes assigned to this bin (8):
Peaxi162Scf00828g00013, Peaxi162Scf01378g00113, Peaxi162Scf00496g00025, Peaxi162Scf00017g02232, Peaxi162Scf00570g00004, Peaxi162Scf00739g00426, Peaxi162Scf00605g00513, Peaxi162Scf00304g00619
